mRNA surveillance pathway - Rhopilema esculentum
KEGG pathway res03015
Organism: Rhopilema esculentum (Eukaryotes > Animals > other Eumetazoa > Cnidarians)
Derived from the reference map by orthology, which does not show that the pathway is active here.
Only part of this genome's gene assignments is listed here.
Class: Genetic Information Processing > Translation

[Interactions and regulation (reference wiring, genes placed by orthology)]
135687097 [NCBP1] binds 135684137 [NCBP2] and 135687024 [UPF1].
The complex of 135680816 [CPSF3] + 135682337 [CPSF2] + 135690523 [CPSF1] + 135691673 [CPSF4] binds the complex of 135688058 [PFS2] + 135686089 [WDR82] + 135683853 [PPP1C]/135686017 [PPP1C]/135691854 [PPP1C] + 135688465 [SSU72].
135684078 [NXF] binds 135690117 [NXT1_2].
135691052 [SYMPK] binds the complex of 135688235 [CSTF1] + 135685807 [CSTF2] + 135681188 [CSTF3].
135687222 [MSI] binds 135689707 [PABPC].
135695838 [ETF1] binds the complex of 135687024 [UPF1] + 135692794 [UPF2].
The complex of 135687024 [UPF1] + 135692794 [UPF2] binds 135692284 [ERF3].
135692284 [ERF3] binds 135689707 [PABPC].
135692111 [SMG1] binds 135695070 [PPP2C] group (135695070 [PPP2C], 135684765 [PPP2R1], 135696056 [PPP2R2], 135683100 [PPP2R3], 135684848 [PPP2R3], 135684590 [PPP2R5], 135694587 [PPP2R5]).
135692111 [SMG1] activates 135687024 [UPF1] by phosphorylation and binding.
135695070 [PPP2C] group binds 135687216 [SMG5].
135687216 [SMG5] binds 135687024 [UPF1].

[Genes]
135690788: LOW QUALITY PROTEIN: mRNA cap guanine-N7 methyltransferase-like [K00565; EC 2.1.1.56]
135695838: peptide chain release factor subunit 1 [K03265]
135692284: peptide chain release factor subunit 3 [K03267]
135684765: serine\/threonine-protein phosphatase 2A 65 kDa regulatory subunit A alpha isoform-like isoform X1 [K03456]
135696056: serine\/threonine-protein phosphatase 2A 55 kDa regulatory subunit B alpha isoform-like [K04354]
135695070: serine\/threonine-protein phosphatase 2A catalytic subunit beta isoform [K04382; EC 3.1.3.16]
135691052: symplekin [K06100]
135683853: serine/threonine-protein phosphatase alpha-2 isoform [K06269; EC 3.1.3.16]
135686017: serine/threonine-protein phosphatase PP1-beta catalytic subunit [K06269; EC 3.1.3.16]
135691854: uncharacterized protein LOC135691854 [K06269; EC 3.1.3.16]
135683312: protein pelota [K06965]
135692111: serine/threonine-protein kinase SMG1-like [K08873; EC 2.7.11.1]
135687216: protein SMG5 [K11125]
135683100: serine\/threonine-protein phosphatase 2A regulatory subunit B'' subunit gamma-like [K11583]
135684848: serine\/threonine-protein phosphatase 2A regulatory subunit B'' subunit beta-like [K11583]
135684590: serine\/threonine-protein phosphatase 2A 56 kDa regulatory subunit epsilon isoform-like isoform X1 [K11584]
135694587: serine\/threonine-protein phosphatase 2A 56 kDa regulatory subunit gamma isoform-like [K11584]
135693779: ATP-dependent RNA helicase DDX39A-like [K12812; EC 5.6.2.7]
135688823: RNA-binding protein 8A [K12876]
135690344: protein mago nashi [K12877]
135692196: THO complex subunit 4 [K12881]
135687097: nuclear cap-binding protein subunit 1 [K12882]
135684137: nuclear cap-binding protein subunit 2 [K12883]
135689433: eukaryotic initiation factor 4A-III [K13025; EC 5.6.2.7]
135685770: pinin [K13114]
135689707: polyadenylate-binding protein [K13126]
135689357: mRNA-capping enzyme-like [K13917; EC 2.7.7.50, 3.6.1.74]
135684078: nuclear RNA export factor [K14284]
135690117: NTF2-related export protein 1/2 [K14285]
135687110: partner of Y14 and mago-like [K14294]
135685408: histone deacetylase complex subunit SAP18-like [K14324]
135687024: regulator of nonsense transcripts 1-like [K14326; EC 5.6.2.5, 5.6.2.3]
135692794: regulator of nonsense transcripts 2 [K14327]
135693243: poly(A) polymerase type 3-like [K14376; EC 2.7.7.19]
135691446: polyadenylate-binding protein 2 [K14396]
135690617: cleavage and polyadenylation specificity factor subunit 5 [K14397]
135682747: protein CLP1 homolog [K14399; EC 2.7.1.78]
135690523: cleavage and polyadenylation specificity factor subunit 1 [K14401]
135682337: cleavage and polyadenylation specificity factor subunit 2 [K14402]
135680816: cleavage and polyadenylation specificity factor subunit 3 [K14403; EC 3.1.27.-]
135691673: cleavage and polyadenylation specificity factor subunit 4 [K14404]
135688235: cleavage stimulation factor subunit 1 [K14406]
135685807: cleavage stimulation factor subunit 2 [K14407]
135681188: cleavage stimulation factor subunit 3 [K14408]
135687222: RNA-binding protein Musashi homolog 2-like isoform X1 [K14411]
135686089: WD repeat-containing protein 82-like [K14962]
135688058: polyadenylation factor subunit 2 [K15542]
135688465: RNA polymerase II subunit A C-terminal domain phosphatase SSU72-like [K15544; EC 3.1.3.16]
135688164: ATP-dependent RNA helicase DDX19A-like [K18655; EC 5.6.2.7]
135690480: nucleoporin GLE1 [K18723]
135688010: TAR DNA-binding protein 43 [K23600]
